gonadal dysgenesis
Mus musculus, Rat Genome Database disease ontology annotations

A disorder of sexual development that is characterized by a progressive loss of germ cells on the developing gonads of an embryo.

Identifier: DOID:14447
Synonyms: gonadal agenesis; gonadal dysgenesis syndrome
Parent terms: is a disorder of sexual development; is a hypogonadism
Child terms with annotated genes: Perrault syndrome (11); dilated cardiomyopathy-hypergonadotropic hypogonadism syndrome (1); 46,XX sex reversal (6); 46,XY complete gonadal dysgenesis (21); mixed gonadal dysgenesis (1); 46 XX gonadal dysgenesis (23); Turner syndrome (9); Sexual Infantilism (1)
Evidence codes: ISO sequence orthology

Genes annotated directly (13):
- Sox9 (SRY (sex determining region Y)-box 9): ISO from ClinVar PMID:25741868
- Fmr1 (fragile X messenger ribonucleoprotein 1): ISO from CTD PMID:22043169
- mt-Te (tRNA glutamic acid, mitochondrial): ISO from ClinVar PMID:17266923
- Nr5a1 (nuclear receptor subfamily 5, group A, member 1): ISO from ClinVar PMID:25741868 | treatment, ISO PMID:16467257
- Otx2 (orthodenticle homeobox 2): ISO from ClinVar PMID:22715480
- Cyp11a1 (cytochrome P450, family 11, subfamily a, polypeptide 1): ISO from ClinVar
- Ar (androgen receptor): ISO from ClinVar PMID:25741868
- Tspyl1 (testis-specific protein, Y-encoded-like 1): ISO PMID:15273283
- Sos1 (SOS Ras/Rac guanine nucleotide exchange factor 1): ISO from ClinVar PMID:25741868
- Pten (phosphatase and tensin homolog): ISO from ClinVar PMID:25741868
- Fshr (follicle stimulating hormone receptor): ISO from ClinVar PMID:10022448
- Map3k1 (mitogen-activated protein kinase kinase kinase 1): ISO from ClinVar PMID:25741868
- Dmrt2 (doublesex and mab-3 related transcription factor 2): ISO from ClinVar PMID:25741868

Shown not to apply (1):
Cbx2

Further genes annotated to more specific terms (53):
Nup107, Igf1, Lmna, Sod2, Dmrt1, Mcm9, Gh, Stat1, Dhh, Esr2, Akr1c21, Hars2, Gpn2, Ptch1, Cbx2, Nr0b1, Hsd17b4, Zswim7, Spidr, Fancl, Nr2f2, Dhx37, Mrpl49, Twnk, Wt1,
Eral1, Sod1, Chd7, Sry, Cyp19a1, Mrps22, Dap3, Zfpm2, Wnt4, Bmp15, Igfbp3, Scn2a, Sohlh1, Slc35a2, Psmc3ip, Hrob, Nos2, Bnc1, Nrxn1, Akr1c6, Cat, Vdr, Fbn1, Clpp, Rspo1,
Ppp2r3c, Lars2, Gata4
